Organism: Carica papaya
Source: MapMan bin assignment (PLAZA 5.0)

Genes assigned to this bin (1):
- Cpa.g.sc130.41

MapMan bin: Cytoskeleton organisation > microtubular network > microtubule Tubulin heterodimer formation > Augmin gamma-Tubulin Ring Complex recruiting complex > component AUG6
Identifier: 20.1.2.2.6
Parent bin: Cytoskeleton organisation > microtubular network > microtubule Tubulin heterodimer formation > Augmin gamma-Tubulin Ring Complex recruiting complex
